2572089.3 (emmamglass/PATHGENN): Lysine biosynthesis
Organism: TM7 phylum sp. oral taxon 952
5 reactions and 4 genes.
The model file names no subsystems; reactions are grouped by the subsystem or pathway that their identifiers have in BiGG, VMH, KEGG or MetaCyc, so a group may be only a fragment of its pathway.
Identifiers like sox:TM7x_00170 are KEGG genes, often of other species, which seem to stand in for this genome's matching genes.

1. Udp-N-Acetylmuramoyl-L-Alanyl-D-Glutamate:(L)-Meso-2,6-Diaminoheptanedioate Gamma-Ligase (Adp-Forming), EC 6.3.2.13
   meso-2,6-Diaminopimelate + ATP + UDP-N-acetylmuramoyl-L-alanyl-D-glutamate => UDP-N-acetylmuramoyl-L-alanyl-D-gamma-glutamyl-meso-2-6-diaminopimelate + ADP + Phosphate + H+  (cytosol)
   Genes: sox:TM7x_00170

2. UDP-N-acetylmuramoyl-L-alanyl-D-glutamyl-meso-2,6-diaminopimeloyl-D-alanyl-D-alanine synthetase, EC 6.3.2.10, 6.3.2.15
   Ala-Ala + UDP-N-acetylmuramoyl-L-alanyl-D-gamma-glutamyl-meso-2-6-diaminopimelate + ATP <=> UDP-N-acetylmuramoyl-L-alanyl-D-glutamyl-6-carboxy-L-lysyl-D-alanyl- D-alanine + ADP + Phosphate + H+  (cytosol)
   Genes: sox:TM7x_02645 or net:Neut_0908 or sox:TM7x_00175

3. Acetyl-Coa:2-Oxoglutarate C-Acetyltransferase (Thioester-Hydrolysing, Carboxymethyl Forming), EC 2.3.3.14, 4.1.3.21
   H2O + Acetyl-CoA + 2-Oxoglutarate => Homocitrate + CoA + H+  (cytosol)

4. (1R,2S)-1-Hydroxybutane-1,2,4-Tricarboxylate:Nad+ Oxidoreductase (Decarboxylating), EC 1.1.1.286, 1.1.1.87
   Homoisocitrate + NAD => 2-Oxoadipate + NADH + CO2  (cytosol)

5. 2-Aminoadipic Aminotransferase, EC 2.6.1.39
   2-Oxoglutarate + L-2-Aminoadipate <=> L-Glutamate + 2-Oxoadipate  (cytosol)